Organism: Methanocorpusculum labreanum Z. Proteins placed by automatic annotation (unreviewed entries).

Sub-pathway: L-threonine from L-aspartate
Step 1 of 5: aspartate kinase (EC 2.7.2.4). Genes: Mlab_0142 (A2SPR3)
  L-aspartate + ATP = 4-phospho-L-aspartate + ADP [RHEA:23776]
Step 5 of 5: threonine synthase (EC 4.2.3.1). Genes: Mlab_1420 (A2STD0)
  O-phospho-L-homoserine + H2O = L-threonine + phosphate [RHEA:10840]

Not placed at a step:
Other members. Genes: Mlab_0481 (A2SQP9), Mlab_0712 (A2SRC8)

Pathway: L-threonine biosynthesis (amino-acid biosynthesis) in Methanocorpusculum labreanum Z.
